Pathway: Pentose and glucuronate interconversions - Microchaete diplosiphon
KEGG pathway mdp00040
Organism: Microchaete diplosiphon (Prokaryotes > Bacteria > Cyanobacteriota > Microchaete)
The steps and any description are KEGG's general ones. This genome's genes are matched to them by orthology.
Only part of this genome's gene assignments is listed here.
Class: Metabolism > Carbohydrate metabolism

Reactions:
UDP-glucose <=> UDP-glucuronate. UDP-glucose + H2O + 2 NAD+ <=> UDP-glucuronate + 2 NADH + 2 H+ (R00286, EC 1.1.1.22). Catalysed by UDPglucose 6-dehydrogenase: NIES3275_60450.
Xylitol <=> D-Xylulose. Xylitol + NAD+ <=> D-Xylulose + NADH + H+ (R01896, EC 1.1.1.14). Catalysed by L-iditol 2-dehydrogenase: NIES3275_31160, NIES3275_36470.
D-Glucuronate <=> D-Fructuronate (R01482, EC 5.3.1.12). Catalysed by glucuronate isomerase: NIES3275_03040.
D-Galacturonate <=> D-Tagaturonate (R01983, EC 5.3.1.12). Catalysed by glucuronate isomerase: NIES3275_03040.
D-Ribulose 5-phosphate <=> D-Xylulose 5-phosphate (R01529, EC 5.1.3.1). Catalysed by ribulose-phosphate 3-epimerase: NIES3275_28840.
D-Ribulose <=> D-Ribulose 5-phosphate. ATP + D-Ribulose <=> ADP + D-Ribulose 5-phosphate (R01526, EC 2.7.1.47). Catalysed by D-ribulokinase: NIES3275_61870.
